One subsystem of EMBL GEMs Leucobacter chromiiresistens JG 31, a genome-scale metabolic model of Leucobacter chromiiresistens JG 31: 69 reactions and 60 genes.
The model file names no subsystems; reactions are grouped by the subsystem or pathway that their identifiers have in BiGG, VMH, KEGG or MetaCyc, so a group may be only a fragment of its pathway.

reaction | equation | compartment | EC | gene rule | PMID
2hh24dd hydratase | H2O + 2-Hydroxyhepta-2-4-dienedioate => 2,4-Dihydroxyhept-2-enedioate | cytosol | - | WP_010157520.1 | -
2,4-dihydroxyhept-2-ene-1,7-dioic acid aldolase | 2,4-Dihydroxyhept-2-enedioate => Pyruvate + Succinic semialdehyde | cytosol | 4.1.2.52 | WP_029608371.1 | -
Methylisocitrate lyase | Methylisocitrate <=> Pyruvate + Succinate | cytosol | 4.1.3.30 | WP_010156681.1 or WP_010157234.1 | -
3-oxoacid CoA-transferase (Succinyl-CoA: 3-methylbutanoate) | Succinyl-CoA + 3-Methylbutanoic acid <=> Succinate + Isovaleryl-CoA | cytosol | - | - | -
4-methyl-2-oxopentaoate dehydrogenase (ferredoxin) | 4-Methyl-2-oxopentanoate + CoA + Ferredoxin (oxidized form 4:2) <=> CO2 + H+ + Isovaleryl-CoA + Ferredoxin (reduced form 4:2) | cytosol | - | - | -
Butyraldehyde:ferredoxin oxidoreductase | Butanal + H2O + Ferredoxin (oxidized form 4:2) <=> Butyrate (n-C4:0) + 3 H+ + Ferredoxin (reduced form 4:2) | cytosol | - | - | -
5-dehydro-D-gluconate reductase | 5-Dehydro-D-gluconate + H+ + NADPH <=> D-Gluconate + NADP+ | cytosol | 1.1.1.69 | WP_010157717.1 | -
Gluconokinase | ATP + D-Gluconate => 6-Phospho-D-gluconate + ADP + H+ | cytosol | 2.7.1.12 | WP_074690326.1 | -
Arabinose-5-phosphate isomerase | D-Ribulose 5-phosphate <=> D-Arabinose 5-phosphate | cytosol | 5.3.1.13 | WP_010156166.1 | -
Alcohol dehydrogenase (glycerol) | D-Glyceraldehyde + H+ + NADH <=> Glycerol + NAD+ | cytosol | 1.1.1.72 | WP_010157591.1 | -
Glycerol kinase | ATP + Glycerol => ADP + Glycerol 3-phosphate + H+ | cytosol | 2.7.1.30 | WP_010156823.1 | -
Glycerol-3-phosphate dehydrogenase (NADP) | Glycerol 3-phosphate + NADP+ <=> Dihydroxyacetone phosphate + H+ + NADPH | cytosol | 1.1.1.94 | WP_010156865.1 | -
Alkaline phosphatase | Dihydroxyacetone phosphate + H2O => Dihydroxyacetone + Phosphate | cytosol | 3.1.3.2 | WP_010157453.1 | -
Rhamnulose-1-phosphate aldolase | L-Rhamnulose 1-phosphate <=> Dihydroxyacetone phosphate + L-Lactaldehyde | cytosol | 4.1.2.19 | - | -
Lactaldehyde dehydrogenase | H2O + L-Lactaldehyde + NAD+ => 2 H+ + L-Lactate + NADH | cytosol | 1.2.1.22 | WP_010157403.1 or WP_010157526.1 or WP_010157591.1 | -
Lacaldehyde reductase (S-propane-1,2-diol forming) | H+ + L-Lactaldehyde + NADH <=> (S)-Propane-1,2-diol + NAD+ | cytosol | 1.1.1.77 | WP_010154891.1 | -
Aldehyde dehydrogenase (phenylacetaldehyde, NAD) | H2O + NAD+ + Phenylacetaldehyde <=> 2 H+ + NADH + Phenylacetic acid | cytosol | 1.2.1.5 | WP_010157518.1 or WP_010157630.1 | -
Phenylacetate-CoA ligase | ATP + CoA + Phenylacetic acid => AMP + Phenylacetyl-CoA + Diphosphate | cytosol | 6.2.1.30 | WP_010155712.1 | -
Ring 1,2-phenylacetyl-CoA epoxidase (NADPH) | H+ + NADPH + O2 + Phenylacetyl-CoA => H2O + NADP+ + Ring 1,2-epoxyphenylacetyl-CoA | cytosol | - | WP_010155705.1 and WP_010155708.1 and WP_010155709.1 and WP_010155710.1 and WP_029608144.1 | -
Ring 1,2-epoxyphenylacetyl-CoA isomerase (oxepin-CoA forming) | Ring 1,2-epoxyphenylacetyl-CoA <=> 2-oxepin-2(3H)-ylideneacetyl-CoA | cytosol | - | WP_010155704.1 | -
Oxepin-CoA hydrolase/ 3-oxo-5,6-dehydrosuberyl-CoA semialdehyde dehydrogenase (NADP+) | 2-oxepin-2(3H)-ylideneacetyl-CoA + 2 H2O + NADP+ => 3-oxo-5,6-dehydrosuberyl-CoA + 2 H+ + NADPH | cytosol | - | WP_010155715.1 | -
3-oxo-5,6-dehydrosuberyl-CoA thiolase | 3-oxo-5,6-dehydrosuberyl-CoA + CoA => 2,3-dehydroadipyl-CoA + Acetyl-CoA | cytosol | 2.3.1.223 | WP_010155704.1 and WP_010155718.1 | -
2,3-dehydroadipyl-CoA hydratase | 2,3-dehydroadipyl-CoA + H2O <=> (3S)-3-Hydroxyadipyl-CoA | cytosol | 4.2.1.17 | WP_010155717.1 or WP_010157148.1 | -
3-hydroxyadipyl-CoA dehydrogenase (NAD+) | (3S)-3-Hydroxyadipyl-CoA + NAD+ <=> H+ + NADH + 3-Oxoadipyl-CoA | cytosol | 1.1.1.35 | - | -
Aldehyde dehydrogenase (propanal, NADP) | H2O + NADP+ + Propanal => 2 H+ + NADPH + Propionate (n-C3:0) | cytosol | - | WP_010157403.1 | -
Aldehyde dehydrogenase (butanal, NAD) | Butanal + H2O + NAD+ => Butyrate (n-C4:0) + 2 H+ + NADH | cytosol | - | WP_010157526.1 | -
N-acetyl-D-mannosamine kinase | N-Acetyl-D-mannosamine + ATP => N-Acetyl-D-mannosamine 6-phosphate + ADP + H+ | cytosol | 2.7.1.60 | - | -
N-acetylmannosamine 6-phosphate epimerase | N-Acetyl-D-mannosamine 6-phosphate <=> N-Acetyl-D-glucosamine 6-phosphate | cytosol | 5.1.3.9 | - | -
3,5-cyclic-nucleotide phosphodiesterase | H2O + Cyclic diguanosine monophosphate => H+ + 5-Phosphoguanylyl(3->5)guanosine | cytosol | - | WP_010154757.1 or WP_010156155.1 or WP_010156709.1 or WP_074690236.1 | -
Beta-fructofuranosidase | H2O + Sucrose 6-phosphate => D-Fructose + D-Glucose 6-phosphate | cytosol | 3.2.1.26 | - | -
Hexokinase (D-fructose:ATP) | ATP + D-Fructose => ADP + D-Fructose 6-phosphate + H+ | cytosol | 2.7.1.4 | WP_010156158.1 | -
Mannose-6-phosphate isomerase | D-Mannose 6-phosphate <=> D-Fructose 6-phosphate | cytosol | 5.3.1.8 | WP_010154901.1 or WP_010156004.1 | -
Fructoselysine phosphate deglycase | Fructoselysine Phosphate + H2O <=> D-Glucose 6-phosphate + L-Lysine | cytosol | - | WP_010155102.1 | -
Phosphoglucomutase | D-Glucose 1-phosphate <=> D-Glucose 6-phosphate | cytosol | 5.4.2.5 | WP_010154872.1 or WP_010155126.1 | -
Alpha,alpha-trehalose-phosphate synthase (UDP-forming) | D-Glucose 6-phosphate + UDPglucose => H+ + Alpha,alpha'-Trehalose 6-phosphate + UDP | cytosol | 2.4.1.15 | WP_081473400.1 | -
Trehalose-6-phosphate hydrolase | H2O + Alpha,alpha'-Trehalose 6-phosphate => D-Glucose 6-phosphate + D-Glucose | cytosol | 3.2.1.93 | - | -
Formyl-CoA Transferase | Formyl-CoA + Oxalate <=> Formate + Oxalyl-CoA | cytosol | 2.8.3.16 | WP_010157775.1 | -
Fructoselysine 3-epimerase | Psicoselysine <=> Fructoselysine | cytosol | - | WP_010155097.1 | -
Fructoselysine Kinase | ATP + Fructoselysine => ADP + Fructoselysine Phosphate + H+ | cytosol | - | WP_010155103.1 | -
Glycolate oxidase | Glycolate + Ubiquinone-8 => Glyoxylate + Ubiquinol-8 | cytosol | - | WP_010157291.1 | -
Glycolate oxidase | Glycolate + Menaquinone 8 => Glyoxylate + Menaquinol 8 | cytosol | - | WP_010157291.1 | -
Glycolate oxidase | 2-Demethylmenaquinone 8 + Glycolate => 2-Demethylmenaquinol 8 + Glyoxylate | cytosol | - | WP_010157291.1 | -
Hydroxypyruvate reductase (NADH) | H+ + Hydroxypyruvate + NADH => (R)-Glycerate + NAD+ | cytosol | 1.1.1.81 | WP_010155458.1 or WP_010155797.1 or WP_010157808.1 | -
Hydroxypyruvate reductase (NADPH) | H+ + Hydroxypyruvate + NADPH => (R)-Glycerate + NADP+ | cytosol | 1.1.1.81 | WP_010155458.1 | -
Ketoinositol reductase | Myo-Inositol + NADP+ <=> H+ + NADPH + 2-Inosose | cytosol | - | WP_010155665.1 or WP_010155806.1 | -
2-methylcitrate synthase | H2O + Oxaloacetate + Propanoyl-CoA => 2-Methylcitrate + CoA + H+ | cytosol | 2.3.3.5 | - | -
2-methylcitrate dehydratase | 2-Methylcitrate => Cis-2-Methylaconitate + H2O | cytosol | 4.2.1.79 | WP_010156680.1 | -
2-methylisocitrate dehydratase | Cis-2-Methylaconitate + H2O <=> Methylisocitrate | cytosol | 4.2.1.99 | WP_010157146.1 | -
Maltodextrin phosphorylase (maltoheptaose) | Maltoheptaose + Phosphate <=> D-Glucose 1-phosphate + Maltohexaose | cytosol | 2.4.1.1 | - | -
Maltodextrin phosphorylase (maltopentaose) | Maltopentaose + Phosphate <=> D-Glucose 1-phosphate + Maltotetraose | cytosol | 2.4.1.1 | - | -
Maltodextrin phosphorylase (maltohexaose) | Maltohexaose + Phosphate <=> D-Glucose 1-phosphate + Maltopentaose | cytosol | 2.4.1.1 | - | -
Maltodextrin glucosidase (maltotetraose) | H2O + Maltotetraose => D-Glucose + Maltotriose | cytosol | - | - | -
Maltodextrin glucosidase (maltotriose) | H2O + Maltotriose => D-Glucose + Maltose | cytosol | 3.2.1.20 | - | -
Maltose trehalose isomerase | Trehalose <=> Maltose | cytosol | 5.4.99.16 | - | -
2-oxopent-4-enoate hydratase | H2O + 2-Oxopent-4-enoate => 4-Hydroxy-2-oxopentanoate | cytosol | 4.2.1.80 | WP_010157520.1 | -
4-hydroxy-2-oxopentanoate aldolase | 4-Hydroxy-2-oxopentanoate => Acetaldehyde + Pyruvate | cytosol | 4.1.3.39 | - | -
Aldehyde dehydrogenase (acetaldehyde, NAD) | Acetaldehyde + H2O + NAD+ => Acetate + 2 H+ + NADH | cytosol | 1.2.1.5 | WP_010154891.1 or WP_010155971.1 or WP_010157403.1 or WP_010157518.1 or WP_010157526.1 | -
Aldehyde dehydrogenase (acetaldehyde, NADP) | Acetaldehyde + H2O + NADP+ => Acetate + 2 H+ + NADPH | cytosol | 1.2.1.5 | WP_010157403.1 | -
Phosphomannomutase | D-Mannose 1-phosphate <=> D-Mannose 6-phosphate | cytosol | 5.4.2.8 | WP_029608233.1 or WP_081473383.1 | -
Mannose 6-phosphate phosphatase | H2O + D-Mannose 6-phosphate => D-Mannose + Phosphate | cytosol | - | WP_010154827.1 | -
Hexokinase (D-mannose:ATP) | ATP + D-Mannose => ADP + H+ + D-Mannose 6-phosphate | cytosol | 2.7.1.7 | - | -
Phosphopentomutase 2 (deoxyribose) | 2-Deoxy-D-ribose 1-phosphate <=> 2-Deoxy-D-ribose 5-phosphate | cytosol | 5.4.2.7 | - | -
Deoxyribose-phosphate aldolase | 2-Deoxy-D-ribose 5-phosphate => Acetaldehyde + Glyceraldehyde 3-phosphate | cytosol | 4.1.2.4 | WP_081473275.1 | -
Ribokinase | ATP + D-Ribose => ADP + H+ + Alpha-D-Ribose 5-phosphate | cytosol | 2.7.1.15 | WP_010155845.1 | -
L-rhamnose isomerase | L-Rhamnose <=> L-Rhamnulose | cytosol | 5.3.1.14 | WP_010155773.1 | -
Rhamnulokinase | ATP + L-Rhamnulose => ADP + H+ + L-Rhamnulose 1-phosphate | cytosol | 2.7.1.5 | WP_010155770.1 | -
UDPglucose 4-epimerase | UDPglucose <=> UDPgalactose | cytosol | 5.1.3.2 | WP_010156391.1 or WP_029608194.1 | -
Xylose isomerase | D-Xylose <=> D-Xylulose | cytosol | 5.3.1.5 | - | -
Xylulokinase | ATP + D-Xylulose => ADP + H+ + D-Xylulose 5-phosphate | cytosol | 2.7.1.17 | WP_010156167.1 | -

Genes: WP_010157520.1, WP_010157717.1, WP_010156166.1, WP_010157591.1, WP_010157518.1, WP_010157630.1, WP_010154891.1, WP_010155971.1, WP_010157403.1, WP_010157526.1, WP_010157453.1, WP_010154757.1, WP_010156155.1, WP_010156709.1, WP_074690236.1, WP_010155717.1, WP_010157148.1, WP_029608371.1, WP_081473275.1, WP_010157775.1, WP_010155102.1, WP_010155097.1, WP_010155103.1, WP_010156865.1, WP_010157291.1, WP_010156823.1, WP_074690326.1, WP_010156158.1, WP_010155458.1, WP_010155797.1, WP_010157808.1, WP_010155665.1, WP_010155806.1, WP_010154901.1, WP_010156004.1, WP_010156680.1, WP_010156681.1, WP_010157234.1, WP_010157146.1, WP_010154827.1, WP_010155715.1, WP_010155704.1, WP_010155718.1, WP_010155705.1, WP_010155708.1, WP_010155709.1, WP_010155710.1, WP_029608144.1, WP_010155712.1, WP_010154872.1, WP_010155126.1, WP_029608233.1, WP_081473383.1, WP_010155845.1, WP_010155773.1, WP_010155770.1, WP_081473400.1, WP_010156391.1, WP_029608194.1, WP_010156167.1

Subsystem: Alternate Carbon Metabolism